Hydrogen sulfide biosynthesis in Nocardioides baekrokdamisoli

Class: Sulfur metabolism. Proteins placed by automatic annotation (unreviewed entries).

Sub-pathway: sulfite from sulfate
Step 2 of 3: adenylyl-sulfate kinase (EC 2.7.1.25). Genes: cysC (Back2_13610, A0A3G9J0S9)
  adenosine 5'-phosphosulfate + ATP = 3'-phosphoadenylyl sulfate + ADP + H(+) [RHEA:24152]
